Protein translocation > chloroplast > outer envelope TOC translocation system
Fragaria vesca, MapMan bin assignment (PLAZA 5.0)

Identifier: 23.1.2
Parent bin: Protein translocation > chloroplast
Child terms with annotated genes: Protein translocation > chloroplast > outer envelope TOC translocation system > translocation channel (Toc75-III) (2); Protein translocation > chloroplast > outer envelope TOC translocation system > receptor GTPase (Toc90/120/132/159) (3); Protein translocation > chloroplast > outer envelope TOC translocation system > receptor GTPase (Toc33/Toc34) (1); Protein translocation > chloroplast > outer envelope TOC translocation system > regulatory factor (Toc12) (1); Protein translocation > chloroplast > outer envelope TOC translocation system > regulatory kinase (KOG1) (2)

Protein translocation > chloroplast > outer envelope TOC translocation system > translocation channel (Toc75-III) (2):
FvH4_5g29410, FvH4_3g28760

Protein translocation > chloroplast > outer envelope TOC translocation system > receptor GTPase (Toc90/120/132/159) (3):
FvH4_1g02420 FvH4_2g01650 FvH4_2g25480

Protein translocation > chloroplast > outer envelope TOC translocation system > receptor GTPase (Toc33/Toc34) (1):
- FvH4_6g30520

Protein translocation > chloroplast > outer envelope TOC translocation system > regulatory factor (Toc12) (1):
- FvH4_6g28480

Protein translocation > chloroplast > outer envelope TOC translocation system > regulatory kinase (KOG1) (2):
FvH4_2g28950 FvH4_6g29550
